Peptidoglycan biosynthesis in Thermomonas aquatica

Class: Cell wall biogenesis. Proteins placed by automatic annotation (unreviewed entries).

Member: D-alanine--D-alanine ligase (EC 6.3.2.4). Genes: ddl (FHQ07_05810, A0A5B7ZPR7)
  2 D-alanine + ATP = D-alanyl-D-alanine + ADP + phosphate + H(+) [RHEA:11224]
Member: UDP-N-acetylmuramate dehydrogenase (EC 1.3.1.98). Genes: murB (FHQ07_02905, A0A5B7ZN85)
  UDP-N-acetyl-alpha-D-muramate + NADP(+) = UDP-N-acetyl-3-O-(1-carboxyvinyl)-alpha-D-glucosamine + NADPH + H(+) [RHEA:12248]
Member: UDP-N-acetylmuramoyl-L-alanine--D-glutamate ligase (EC 6.3.2.9); UDP-N-acetylmuramoyl-L-alanine--L-glutamate ligase (EC 6.3.2.53). Genes: murD2 (FHQ07_12080, A0A5B7ZTX2)
  UDP-N-acetyl-alpha-D-muramoyl-L-alanine + D-glutamate + ATP = UDP-N-acetyl-alpha-D-muramoyl-L-alanyl-D-glutamate + ADP + phosphate + H(+) [RHEA:16429]
  UDP-N-acetyl-alpha-D-muramoyl-L-alanine + L-glutamate + ATP = UDP-N-acetyl-alpha-D-muramoyl-L-alanyl-L-glutamate + ADP + phosphate + H(+) [RHEA:58816]
Member: UDP-N-acetylglucosamine 1-carboxyvinyltransferase (EC 2.5.1.7). Genes: murA (FHQ07_11830, A0A5B7ZSN8)
  phosphoenolpyruvate + UDP-N-acetyl-alpha-D-glucosamine = UDP-N-acetyl-3-O-(1-carboxyvinyl)-alpha-D-glucosamine + phosphate [RHEA:18681]
Member: UDP-N-acetylmuramate--L-alanine ligase (EC 6.3.2.8). Genes: murC (FHQ07_05815, A0A5B7ZPL6)
  UDP-N-acetyl-alpha-D-muramate + L-alanine + ATP = UDP-N-acetyl-alpha-D-muramoyl-L-alanine + ADP + phosphate + H(+) [RHEA:23372]
Member: UDP-N-acetylmuramoyl-L-alanyl-D-glutamate--2,6-diaminopimelate ligase (EC 6.3.2.13). Genes: murE (FHQ07_05840, A0A5B7ZSV8)
  UDP-N-acetyl-alpha-D-muramoyl-L-alanyl-D-glutamate + meso-2,6-diaminopimelate + ATP = UDP-N-acetyl-alpha-D-muramoyl-L-alanyl-gamma-D-glutamyl-meso-2,6-diaminopimelate + ADP + phosphate + H(+) [RHEA:23676]
Member: peptidoglycan glycosyltransferase (EC 2.4.99.28). Genes: pbpC (FHQ07_01470, A0A5B7ZLF5), mrcB (FHQ07_05450, A0A5B7ZNQ3), ftsW (FHQ07_05825, A0A5B7ZQ33), rodA (FHQ07_07430, A0A5B7ZR89), mtgA (FHQ07_11575, A0A5B7ZRR8), FHQ07_11095 (A0A5B7ZTE8)
  [GlcNAc-(1->4)-Mur2Ac(oyl-L-Ala-gamma-D-Glu-L-Lys-D-Ala-D-Ala)](n)-di-trans,octa-cis-undecaprenyl diphosphate + beta-D-GlcNAc-(1->4)-Mur2Ac(oyl-L-Ala-gamma-D-Glu-L-Lys-D-Ala-D-Ala)-di-trans,octa-cis-undecaprenyl diphosphate = [GlcNAc-(1->4)-Mur2Ac(oyl-L-Ala-gamma-D-Glu-L-Lys-D-Ala-D-Ala)](n+1)-di-trans,octa-cis-undecaprenyl diphosphate + di-trans,octa-cis-undecaprenyl diphosphate + H(+) [RHEA:23708]
Member: UDP-N-acetylmuramoyl-tripeptide--D-alanyl-D-alanine ligase (EC 6.3.2.10). Genes: murF (FHQ07_05835, A0A5B7ZNV3)
  D-alanyl-D-alanine + UDP-N-acetyl-alpha-D-muramoyl-L-alanyl-gamma-D-glutamyl-meso-2,6-diaminopimelate + ATP = UDP-N-acetyl-alpha-D-muramoyl-L-alanyl-gamma-D-glutamyl-meso-2,6-diaminopimeloyl-D-alanyl-D-alanine + ADP + phosphate + H(+) [RHEA:28374]
Member: phospho-N-acetylmuramoyl-pentapeptide-transferase (EC 2.7.8.13). Genes: mraY (FHQ07_05830, A0A5B7ZPB8)
  UDP-N-acetyl-alpha-D-muramoyl-L-alanyl-gamma-D-glutamyl-meso-2,6-diaminopimeloyl-D-alanyl-D-alanine + di-trans,octa-cis-undecaprenyl phosphate = di-trans,octa-cis-undecaprenyl diphospho-N-acetyl-alpha-D-muramoyl-L-alanyl-D-glutamyl-meso-2,6-diaminopimeloyl-D-alanyl-D-alanine + UMP [RHEA:28386]
Member: undecaprenyldiphospho-muramoylpentapeptide beta-N-acetylglucosaminyltransferase (EC 2.4.1.227). Genes: murG (FHQ07_05820, A0A5B7ZU26)
  di-trans,octa-cis-undecaprenyl diphospho-N-acetyl-alpha-D-muramoyl-L-alanyl-D-glutamyl-meso-2,6-diaminopimeloyl-D-alanyl-D-alanine + UDP-N-acetyl-alpha-D-glucosamine = di-trans,octa-cis-undecaprenyl diphospho-[N-acetyl-alpha-D-glucosaminyl-(1->4)]-N-acetyl-alpha-D-muramoyl-L-alanyl-D-glutamyl-meso-2,6-diaminopimeloyl-D-alanyl-D-alanine + UDP + H(+) [RHEA:31227]
Member: UDP-N-acetyl-alpha-D-muramoyl-L-alanyl-L-glutamate epimerase (EC 5.1.1.23). Genes: murL (FHQ07_12075, A0A5B7ZUA7)
  UDP-N-acetyl-alpha-D-muramoyl-L-alanyl-L-glutamate + ATP + H2O = UDP-N-acetyl-alpha-D-muramoyl-L-alanyl-D-glutamate + AMP + diphosphate + H(+) [RHEA:58812]
Other members. Genes: ftsI (FHQ07_05845, A0A5B7ZQM3), FHQ07_07415 (A0A5B7ZTN1), murJ (FHQ07_13475, A0A5B7ZTQ9)
